# Styrene degradation - Paracoccus versutus
KEGG pathway pver00643
Organism: Paracoccus versutus (Prokaryotes > Bacteria > Alphaproteobacteria > Paracoccus)
Projected from a reference pathway through KEGG orthologs, so not all of it need apply to this organism.
Class: Metabolism > Xenobiotics biodegradation and metabolism

## Reactions
  Homogentisate => 4-Maleylacetoacetate. Homogentisate + Oxygen <=> 4-Maleylacetoacetate (R02519, EC 1.13.11.5). Catalysed by homogentisate 1,2-dioxygenase: E3U25_09510.
  Acrylamide => Acrylic acid. Acrylic acid + Ammonia <=> Acrylamide + H2O (R05551, EC 3.5.1.4). Catalysed by amidase: E3U25_13085.
  3-Vinylcatechol => 2-Hydroxy-6-oxoocta-2,4,7-trienoate. 3-Vinylcatechol + Oxygen <=> 2-Hydroxy-6-oxoocta-2,4,7-trienoate (R05404, EC 1.13.11.2). Catalysed by catechol 2,3-dioxygenase: E3U25_17980.
  2-Phenylacetamide => Phenylacetic acid. 2-Phenylacetamide + H2O <=> Phenylacetic acid + Ammonia (R02540, EC 3.5.1.4). Catalysed by amidase: E3U25_13085.
